Thiamine diphosphate biosynthesis in Penicillium polonicum

Class: Cofactor biosynthesis. Proteins placed by automatic annotation (unreviewed entries).

Sub-pathway: thiamine diphosphate from thiamine
Step 1 of 1: thiamine diphosphokinase (EC 2.7.6.2). Genes: PENPOL_c005G05075 (A0A1V6NM28)
  thiamine + ATP = thiamine diphosphate + AMP + H(+) [RHEA:11576]

Sub-pathway: thiamine phosphate from 4-amino-2-methyl-5-diphosphomethylpyrimidine and 4-methyl-5-(2-phosphoethyl)-thiazole
Step 1 of 1: thiamine phosphate synthase (EC 2.5.1.3); hydroxyethylthiazole kinase (EC 2.7.1.50). Genes: PENPOL_c001G05472 (A0A1V6P5V7)
  2-(2-carboxy-4-methylthiazol-5-yl)ethyl phosphate + 4-amino-2-methyl-5-(diphosphooxymethyl)pyrimidine + 2 H(+) = thiamine phosphate + CO2 + diphosphate [RHEA:47848]
  4-methyl-5-(2-phosphooxyethyl)-thiazole + 4-amino-2-methyl-5-(diphosphooxymethyl)pyrimidine + H(+) = thiamine phosphate + diphosphate [RHEA:22328]
  2-[(2R,5Z)-2-carboxy-4-methylthiazol-5(2H)-ylidene]ethyl phosphate + 4-amino-2-methyl-5-(diphosphooxymethyl)pyrimidine + 2 H(+) = thiamine phosphate + CO2 + diphosphate [RHEA:47844]
  5-(2-hydroxyethyl)-4-methylthiazole + ATP = 4-methyl-5-(2-phosphooxyethyl)-thiazole + ADP + H(+) [RHEA:24212]

Not placed at a step:
Member. Genes: PENPOL_c001G07410 (A0A1V6P1N7)
  N(6)-(pyridoxal phosphate)-L-lysyl-[4-amino-5-hydroxymethyl-2-methylpyrimidine phosphate synthase] + L-histidyl-[4-amino-5-hydroxymethyl-2-methylpyrimidine phosphate synthase] + 2 Fe(3+) + 4 H2O = L-lysyl-[4-amino-5-hydroxymethyl-2-methylpyrimidine phosphate synthase] + (2S)-2-amino-5-hydroxy-4-oxopentanoyl-[4-amino-5-hydroxymethyl-2-methylpyrimidine phosphate synthase] + 4-amino-2-methyl-5-(phosphooxymethyl)pyrimidine + 3-oxopropanoate + 2 Fe(2+) + 2 H(+) [RHEA:65756]
